Fatty acid beta-oxidation in Mycolicibacterium helvum

Class: Lipid metabolism. Proteins placed by automatic annotation (unreviewed entries).

Member: 3-hydroxyacyl-CoA dehydrogenase (EC 1.1.1.35). Genes: MHEL_09310 (A0A7I7T0X0), fadB (MHEL_30330, A0A7I7T707)
  a (3S)-3-hydroxyacyl-CoA + NAD(+) = a 3-oxoacyl-CoA + NADH + H(+) [RHEA:22432]
Other members. Genes: MHEL_24900 (A0A7I7T4N6)
